Organism: Rattus norvegicus (translated from human by orthology)

Regulation collected from pathway and interaction resources:
1. Axl acts on [this gene product] [Cellinker; PMID 32589946]
2. Gpc3 acts on [this gene product] [Cellinker; PMID 32589946]

Target: Vsig10l
Identifier: F1M5N2